L-arginine degradation VI (arginase 2 pathway)

Organism: Kalanchoe fedtschenkoi
Source: KfedtschenkoiCyc enzyme list, placed on PMN pathways by enzyme name (computationally predicted pathway/genome database)

Reaction steps:
1. H2O + L-arginine => urea + L-ornithine (EC 3.5.3.1; ARGINASE-RXN)
   enzyme: arginase, encoded by Kaladp0026s0156
2. L-ornithine + 2-oxoglutarate => L-glutamate + L-glutamate 5-semialdehyde (EC 2.6.1.13; ORNITHINE-GLU-AMINOTRANSFERASE-RXN)
   enzyme: ornithine aminotransferase, encoded by Kaladp0024s0281
3. L-glutamate 5-semialdehyde <=> H+ + H2O + (S)-1-pyrroline-5-carboxylate (SPONTPRO-RXN; spontaneous)
4. (S)-1-pyrroline-5-carboxylate + NAD(P)H + 2 H+ => L-proline + NAD(P)+ (EC 1.5.1.2; PYRROLINECARBREDUCT-RXN)
   enzyme: pyrroline-5-carboxylate reductase, encoded by Kaladp0050s0285

Genes (3): Kaladp0026s0156, Kaladp0024s0281, Kaladp0050s0285

Identifier: ARG-PRO-PWY
Pathway class: L-arginine Degradation
Linked pathways: L-proline -> L-proline degradation
Evidence in the reference record: computational

Summary (from the reference record of this pathway):
In AraCyc: The existence of this pathway in Arabidopsis is supported by literature evidence. Arabidopsis enzymes were found for each step of this pathway, suggesting its existence in this organism. However the pathway as it is presented remains to be confirmed. The computational assignment of enzymes and genes to the pathway remains to be validated. In the meantime, more information on curated enzymes from other species can be obtained by clicking on the pathway unification link to MetaCyc (see below).
